EMBL GEMs Bradyrhizobium erythrophlei GAS242: Fatty acid activation
Organism: Bradyrhizobium erythrophlei GAS242
3 reactions and 5 genes.
The model file names no subsystems; reactions are grouped by the subsystem or pathway that their identifiers have in BiGG, VMH, KEGG or MetaCyc, so a group may be only a fragment of its pathway.

1. Fatty acid  CoA ligase  hexadecanoate, EC 6.2.1.3
   ATP + CoA + Hexadecanoate (n-C16:0) -> AMP + Palmitoyl-CoA (n-C16:0CoA) + Diphosphate  (cytosol)
   Genes: WP_079565672.1 or WP_079566335.1 or WP_079568259.1 or WP_079572157.1 or WP_079573555.1

2. Fatty acid  CoA ligase  hexadecenoate
   ATP + CoA + Hexadecenoate (n-C16:1) -> AMP + Hexadecenoyl-CoA (n-C16:1CoA) + Diphosphate  (cytosol)
   Genes: WP_079565672.1 or WP_079568259.1 or WP_079572157.1

3. Fatty acid  CoA ligase  octadecenoate
   ATP + CoA + Octadecenoate (n-C18:1) -> AMP + Octadecenoyl-CoA (n-C18:1CoA) + Diphosphate  (cytosol)
   Genes: WP_079565672.1 or WP_079568259.1 or WP_079572157.1